Organism: Oryza glumaepatula

Inferred computationally, by protein orthology, from the curated rice pathway; names of forms and residue numbers follow that pathway's proteins.

Steps:

(1) (-)-(4S)-limonene synthase (plastid)
Equation: GPP => (-)-limonene + PPi
Location: plastid stroma
Catalyst: (4S)-limonene synthase, (4S)-limonene synthase activity (EC 4.2.3.16)
Where:
  GPP = geranyl diphosphate
  (-)-limonene = (4S)-limonene
  (4S)-limonene synthase = any of OGLUM01G00580, OGLUM01G27820

Genes (2): OGLUM01G00580, OGLUM01G27820

Pathway: Monoterpene biosynthesis
Plant Reactome R-OGU-1119274; GO: monoterpene biosynthetic process (GO:0043693)

Part of: Secondary metabolism